# B6U2N5
Organism: Zea mays

Receptors in cell-cell communication lists:
- A0A3L6FHM2: listed by PlantPhoneDB; from orthologs
- LOC103650969: listed by PlantPhoneDB; from orthologs